Pathway: Lipoic acid metabolism - Chromobacterium rhizoryzae
KEGG pathway crz00785
Organism: Chromobacterium rhizoryzae (Prokaryotes > Bacteria > Betaproteobacteria > Chromobacterium)
Genes are placed on KEGG's reference pathway by orthology. The organism may not use every step.
Class: Metabolism > Metabolism of cofactors and vitamins

Pyruvate oxidation, pyruvate => acetyl-CoA (module M00307, complete in this genome)
(1) Pyruvate + Thiamin diphosphate => 2-(alpha-Hydroxyethyl)thiamine diphosphate. Pyruvate + Thiamin diphosphate <=> 2-(alpha-Hydroxyethyl)thiamine diphosphate + CO2 (R00014, EC 1.2.4.1). Catalysed by pyruvate dehydrogenase E1 component: aceE (D1345_21410).
(2) 2-(alpha-Hydroxyethyl)thiamine diphosphate + Enzyme N6-(lipoyl)lysine <=> [Dihydrolipoyllysine-residue acetyltransferase] S-acetyldihydrolipoyllysine + Thiamin diphosphate (R03270, EC 1.2.4.1). Catalysed by pyruvate dehydrogenase E1 component: aceE.
(3) [Dihydrolipoyllysine-residue acetyltransferase] S-acetyldihydrolipoyllysine => Acetyl-CoA + Enzyme N6-(dihydrolipoyl)lysine. Acetyl-CoA + Enzyme N6-(dihydrolipoyl)lysine <=> CoA + [Dihydrolipoyllysine-residue acetyltransferase] S-acetyldihydrolipoyllysine (R02569, EC 2.3.1.12). Catalysed by pyruvate dehydrogenase E2 component (dihydrolipoyllysine-residue acetyltransferase): aceF (D1345_21405).
* Alternative to steps 1-3: Pyruvate => Acetyl-CoA. Pyruvate + CoA + NAD+ <=> Acetyl-CoA + CO2 + NADH + H+ (R00209, EC 1.2.1.104). Catalysed by pyruvate dehydrogenase E1 component: aceE; dihydrolipoyl dehydrogenase: D1345_07865, lpdA (D1345_21400), lpdA (D1345_03830); pyruvate dehydrogenase E2 component (dihydrolipoyllysine-residue acetyltransferase): aceF.
(4) Enzyme N6-(dihydrolipoyl)lysine <=> Enzyme N6-(lipoyl)lysine. Enzyme N6-(dihydrolipoyl)lysine + NAD+ <=> Enzyme N6-(lipoyl)lysine + NADH + H+ (R07618, EC 1.8.1.4). Catalysed by dihydrolipoyl dehydrogenase: D1345_07865, lpdA.

Lipoic acid biosynthesis, plants and bacteria, octanoyl-ACP => dihydrolipoyl-E2/H (module M00881, complete in this genome)
(1) Octanoyl-[acp] => [Lipoyl-carrier protein E2]-N6-octanoyl-L-lysine. Octanoyl-[acp] + Lipoyl-carrier protein E2 <=> [Lipoyl-carrier protein E2]-N6-octanoyl-L-lysine + Acyl-carrier protein (R12427, EC 2.3.1.181). Catalysed by lipoyl(octanoyl) transferase: lipB (D1345_05635).
(2) [Lipoyl-carrier protein E2]-N6-octanoyl-L-lysine => Enzyme N6-(dihydrolipoyl)lysine. [Lipoyl-carrier protein E2]-N6-octanoyl-L-lysine + [Fe-S] cluster scaffold protein carrying a [4Fe-4S]2+ cluster + 2 S-Adenosyl-L-methionine + 2 Reduced [2Fe-2S] ferredoxin + 8 H+ <=> Enzyme N6-(dihydrolipoyl)lysine + [Fe-S] cluster scaffold protein + 2 Hydrogen sulfide + 4 Fe2+ + 2 L-Methionine + 2 5'-Deoxyadenosine + 2 Oxidized [2Fe-2S] ferredoxin (R12423, EC 2.8.1.8). Catalysed by lipoyl synthase: lipA (D1345_05630).
(3) From the substrate of step 1: Octanoyl-[acp] => [Glycine cleavage system H]-N6-octanoyl-L-lysine. Octanoyl-[acp] + Glycine cleavage system H <=> [Glycine cleavage system H]-N6-octanoyl-L-lysine + Acyl-carrier protein (R12428, EC 2.3.1.181). Catalysed by lipoyl(octanoyl) transferase: lipB.
(4) [Glycine cleavage system H]-N6-octanoyl-L-lysine => Dihydrolipoylprotein. [Glycine cleavage system H]-N6-octanoyl-L-lysine + [Fe-S] cluster scaffold protein carrying a [4Fe-4S]2+ cluster + 2 S-Adenosyl-L-methionine + 2 Reduced [2Fe-2S] ferredoxin + 8 H+ <=> Dihydrolipoylprotein + [Fe-S] cluster scaffold protein + 2 Hydrogen sulfide + 4 Fe2+ + 2 L-Methionine + 2 5'-Deoxyadenosine + 2 Oxidized [2Fe-2S] ferredoxin (R12424, EC 2.8.1.8). Catalysed by lipoyl synthase: lipA.

Glycine cleavage system (module M00621, complete in this genome)
(1) Glycine + Lipoylprotein <=> [Protein]-S8-aminomethyldihydrolipoyllysine + CO2 (R03425, EC 1.4.4.2). Catalysed by glycine cleavage system P protein (glycine dehydrogenase): gcvP (D1345_05000).
(2) [Protein]-S8-aminomethyldihydrolipoyllysine + Tetrahydrofolate <=> Dihydrolipoylprotein + 5,10-Methylenetetrahydrofolate + Ammonia (R04125, EC 2.1.2.10). Catalysed by glycine cleavage system T protein (aminomethyltransferase): gcvT (D1345_04990).
(3) Dihydrolipoylprotein <=> Lipoylprotein. Dihydrolipoylprotein + NAD+ <=> Lipoylprotein + NADH + H+ (R03815, EC 1.8.1.4). Catalysed by dihydrolipoyl dehydrogenase: D1345_07865, lpdA.
(4) From the substrate of step 2: Glycine + Tetrahydrofolate => Ammonia + 5,10-Methylenetetrahydrofolate. Glycine + Tetrahydrofolate + NAD+ <=> 5,10-Methylenetetrahydrofolate + Ammonia + CO2 + NADH + H+ (R01221, EC 1.4.1.27). Catalysed by glycine cleavage system P protein (glycine dehydrogenase): gcvP; dihydrolipoyl dehydrogenase: D1345_07865, lpdA; glycine cleavage system T protein (aminomethyltransferase): gcvT; glycine cleavage system H protein: gcvH (D1345_04995).

Further reactions
* 2-Oxoglutarate + Thiamin diphosphate => 3-Carboxy-1-hydroxypropyl-ThPP. 2-Oxoglutarate + Thiamin diphosphate <=> 3-Carboxy-1-hydroxypropyl-ThPP + CO2 (R00621, EC 1.2.4.2). Catalysed by 2-oxoglutarate dehydrogenase E1 component: D1345_03815.
* 3-Carboxy-1-hydroxypropyl-ThPP + Enzyme N6-(lipoyl)lysine <=> [Dihydrolipoyllysine-residue succinyltransferase] S-succinyldihydrolipoyllysine + Thiamin diphosphate (R03316, EC 1.2.4.2). Catalysed by 2-oxoglutarate dehydrogenase E1 component: D1345_03815.
* [Dihydrolipoyllysine-residue succinyltransferase] S-glutaryldihydrolipoyllysine => Enzyme N6-(dihydrolipoyl)lysine + Glutaryl-CoA. Glutaryl-CoA + Enzyme N6-(dihydrolipoyl)lysine <=> CoA + [Dihydrolipoyllysine-residue succinyltransferase] S-glutaryldihydrolipoyllysine (R02571, EC 2.3.1.61). Catalysed by 2-oxoglutarate dehydrogenase E2 component (dihydrolipoamide succinyltransferase): D1345_03820.
* [Dihydrolipoyllysine-residue succinyltransferase] S-succinyldihydrolipoyllysine => Succinyl-CoA + Enzyme N6-(dihydrolipoyl)lysine. Succinyl-CoA + Enzyme N6-(dihydrolipoyl)lysine <=> CoA + [Dihydrolipoyllysine-residue succinyltransferase] S-succinyldihydrolipoyllysine (R02570, EC 2.3.1.61). Catalysed by 2-oxoglutarate dehydrogenase E2 component (dihydrolipoamide succinyltransferase): D1345_03820.

Modules complete in this genome
* Glycine cleavage system (M00621)
* Pyruvate oxidation, pyruvate => acetyl-CoA (M00307)
* Lipoic acid biosynthesis, plants and bacteria, octanoyl-ACP => dihydrolipoyl-E2/H (M00881)
